Pathway: Porphyrin metabolism - Usitatibacter rugosus
KEGG pathway uru00860
Organism: Usitatibacter rugosus (Prokaryotes > Bacteria > Betaproteobacteria > Usitatibacter)
Projected from a reference pathway through KEGG orthologs, so not all of it need apply to this organism.
Class: Metabolism > Metabolism of cofactors and vitamins

Heme biosynthesis, plants and bacteria, glutamate => heme (module M00121, complete in this genome)
Step 1: L-Glutamate => L-Glutamyl-tRNA(Glu). tRNA(Glu) + L-Glutamate + ATP <=> L-Glutamyl-tRNA(Glu) + Diphosphate + AMP (R05578, EC 6.1.1.17). Catalysed by glutamyl-tRNA synthetase: gltX (DSM104443_01701).
Step 2: L-Glutamyl-tRNA(Glu) => (S)-4-Amino-5-oxopentanoate. L-Glutamyl-tRNA(Glu) + NADPH + H+ <=> (S)-4-Amino-5-oxopentanoate + tRNA(Glu) + NADP+ (R04109, EC 1.2.1.70). Catalysed by glutamyl-tRNA reductase: hemA (DSM104443_00343).
Step 3: (S)-4-Amino-5-oxopentanoate => 5-Aminolevulinate. 5-Aminolevulinate <=> (S)-4-Amino-5-oxopentanoate (R02272, EC 5.4.3.8). Catalysed by glutamate-1-semialdehyde 2,1-aminomutase: hemL (DSM104443_00036).
Step 4: 5-Aminolevulinate => Porphobilinogen. 2 5-Aminolevulinate <=> Porphobilinogen + 2 H2O (R00036, EC 4.2.1.24). Catalysed by porphobilinogen synthase: hemB (DSM104443_00032).
Step 5: Porphobilinogen => Hydroxymethylbilane. 4 Porphobilinogen + H2O <=> Hydroxymethylbilane + 4 Ammonia (R00084, EC 2.5.1.61). Catalysed by hydroxymethylbilane synthase: hemC (DSM104443_04211).
Step 6: Hydroxymethylbilane => Uroporphyrinogen III. Hydroxymethylbilane <=> Uroporphyrinogen III + H2O (R03165, EC 4.2.1.75). Catalysed by uroporphyrinogen-III synthase: DSM104443_04212.
Step 7: Uroporphyrinogen III => Coproporphyrinogen III. Uroporphyrinogen III <=> Coproporphyrinogen III + 4 CO2 (R03197, EC 4.1.1.37). Catalysed by uroporphyrinogen decarboxylase: hemE (DSM104443_04242).
Step 8: Coproporphyrinogen III => Protoporphyrinogen IX. Coproporphyrinogen III + Oxygen <=> Protoporphyrinogen IX + 2 CO2 + 2 H2O (R03220, EC 1.3.3.3). Catalysed by coproporphyrinogen III oxidase: hemF (DSM104443_00185).
Step 9: Protoporphyrinogen IX => Protoporphyrin. Protoporphyrinogen IX + 3 Acceptor <=> Protoporphyrin + 3 Reduced acceptor (R12605, EC 1.3.99.-). Catalysed by protoporphyrinogen IX oxidase: DSM104443_04074.
Step 10: Protoporphyrin => Heme. Protoporphyrin + Fe2+ <=> Heme + 2 H+ (R00310, EC 4.98.1.1). Catalysed by protoporphyrin/coproporphyrin ferrochelatase: hemH (DSM104443_01603).

Further reactions
Uroporphyrinogen III => Precorrin 2. 2 S-Adenosyl-L-methionine + Uroporphyrinogen III <=> 2 S-Adenosyl-L-homocysteine + Precorrin 2 (R03194, EC 2.1.1.107). Catalysed by uroporphyrin-III C-methyltransferase: sumT (DSM104443_00919), cobA (DSM104443_02698); uroporphyrin-III C-methyltransferase: DSM104443_04213.
Sirohydrochlorin => Cobalt-sirohydrochlorin. Sirohydrochlorin + Cobalt ion <=> Cobalt-sirohydrochlorin + 2 H+ (R05807, EC 4.99.1.3). Catalysed by sirohydrochlorin cobaltochelatase: DSM104443_00840.
Cob(II)yrinate a,c diamide => Adenosyl cobyrinate a,c diamide. 2 ATP + 2 Cob(II)yrinate a,c diamide + [Reduced NADPH---hemoprotein reductase] <=> 2 Triphosphate + 2 Adenosyl cobyrinate a,c diamide + [Oxidized NADPH---hemoprotein reductase] (R12184, EC 2.5.1.17). Catalysed by cob(I)alamin adenosyltransferase: cobO (DSM104443_02837).
Adenosyl cobyrinate hexaamide => Adenosyl cobinamide. ATP + Adenosyl cobyrinate hexaamide + (R)-1-Aminopropan-2-ol <=> ADP + Orthophosphate + Adenosyl cobinamide (R07302, EC 6.3.1.10). Catalysed by adenosylcobinamide-phosphate synthase: cbiB (DSM104443_01423).
Adenosyl cobyrinate hexaamide => Adenosyl cobinamide phosphate. Adenosyl cobyrinate hexaamide + D-1-Aminopropan-2-ol O-phosphate + ATP <=> Adenosyl cobinamide phosphate + ADP + Orthophosphate (R06529, EC 6.3.1.10). Catalysed by adenosylcobinamide-phosphate synthase: cbiB.
Coproporphyrin III => Fe-coproporphyrin III. Fe-coproporphyrin III + 2 H+ <=> Coproporphyrin III + Fe2+ (R11329, EC 4.99.1.9). Catalysed by protoporphyrin/coproporphyrin ferrochelatase: hemH.
Cob(I)yrinate a,c diamide => Adenosyl cobyrinate a,c diamide. Cob(I)yrinate a,c diamide + ATP <=> Adenosyl cobyrinate a,c diamide + Triphosphate (R05220, EC 2.5.1.17). Catalysed by cob(I)alamin adenosyltransferase: cobO.
Uroporphyrinogen I => Coproporphyrinogen I. Uroporphyrinogen I <=> Coproporphyrinogen I + 4 CO2 (R04972, EC 4.1.1.37). Catalysed by uroporphyrinogen decarboxylase: hemE.
Fe2+ => Fe3+. Oxygen + 4 Fe2+ + 4 H+ <=> 4 Fe3+ + 2 H2O (R00078, EC 1.16.3.1). Catalysed by bacterioferritin: DSM104443_00113, bfr (DSM104443_02148), DSM104443_03041.
Heme => Heme O. Heme + H2O + trans,trans-Farnesyl diphosphate <=> Heme O + Diphosphate (R07411, EC 2.5.1.141). Catalysed by heme o synthase: ctaB (DSM104443_00361).
Heme O => Heme A. Heme O + H2O + 2 Acceptor <=> Heme A + 2 Reduced acceptor (R07412, EC 1.17.99.9). Catalysed by heme a synthase: ctaA (DSM104443_01192).
Cob(I)alamin => Cobamide coenzyme. ATP + Cob(I)alamin <=> Triphosphate + Cobamide coenzyme (R01492, EC 2.5.1.17). Catalysed by cob(I)alamin adenosyltransferase: cobO.
Cobinamide => Adenosyl cobinamide. ATP + Cobinamide <=> Triphosphate + Adenosyl cobinamide (R07268, EC 2.5.1.17). Catalysed by cob(I)alamin adenosyltransferase: cobO.

Modules complete in this genome
Heme biosynthesis, plants and bacteria, glutamate => heme (M00121)
